Organism: Zoysia pacifica
Source: PlantRegMap (part 2 of 3)

Genes with the motif in their promoter, continued:
Zpz_sc00499.1.g00040.1.am.mk, Zpz_sc00501.1.g00010.1.sm.mk, Zpz_sc00501.1.g00180.1.am.mk, Zpz_sc00501.1.g00200.1.am.mk, Zpz_sc00502.1.g00130.1.sm.mk, Zpz_sc00504.1.g00020.1.sm.mkhc, Zpz_sc00505.1.g00030.1.sm.mk, Zpz_sc00509.1.g00210.1.sm.mk, Zpz_sc00509.1.g00260.1.sm.mkhc, Zpz_sc00509.1.g00290.1.sm.mkhc, Zpz_sc00510.1.g00060.1.am.mk, Zpz_sc00510.1.g00160.1.am.mk, Zpz_sc00510.1.g00220.1.sm.mk, Zpz_sc00512.1.g00050.1.am.mk, Zpz_sc00514.1.g00060.1.sm.mk, Zpz_sc00516.1.g00020.1.am.mk, Zpz_sc00517.1.g00240.1.am.mkhc, Zpz_sc00517.1.g00370.1.sm.mk, Zpz_sc00518.1.g00150.1.am.mk, Zpz_sc00518.1.g00160.1.sm.mkhc, Zpz_sc00520.1.g00060.1.am.mk, Zpz_sc00520.1.g00070.1.am.mk, Zpz_sc00521.1.g00130.1.sm.mk, Zpz_sc00521.1.g00180.1.am.mk, Zpz_sc00521.1.g00350.1.am.mk,
Zpz_sc00522.1.g00370.1.am.mkhc, Zpz_sc00522.1.g00420.1.sm.mkhc, Zpz_sc00524.1.g00060.1.sm.mk, Zpz_sc00524.1.g00110.1.am.mk, Zpz_sc00527.1.g00260.1.am.mkhc, Zpz_sc00527.1.g00270.1.sm.mk, Zpz_sc00527.1.g00430.1.am.mk, Zpz_sc00528.1.g00150.1.sm.mk, Zpz_sc00529.1.g00060.1.sm.mk, Zpz_sc00529.1.g00180.1.am.mk, Zpz_sc00531.1.g00080.1.am.mk, Zpz_sc00532.1.g00170.1.am.mk, Zpz_sc00534.1.g00080.1.am.mk, Zpz_sc00534.1.g00210.1.sm.mk, Zpz_sc00536.1.g00020.1.am.mk, Zpz_sc00536.1.g00110.1.am.mkhc, Zpz_sc00536.1.g00210.1.am.mk, Zpz_sc00536.1.g00280.1.sm.mk, Zpz_sc00537.1.g00070.1.am.mk, Zpz_sc00537.1.g00280.1.am.mk, Zpz_sc00538.1.g00110.1.sm.mk, Zpz_sc00539.1.g00230.1.sm.mk, Zpz_sc00541.1.g00050.1.sm.mk, Zpz_sc00546.1.g00040.1.am.mkhc, Zpz_sc00546.1.g00100.1.sm.mk,
Zpz_sc00546.1.g00290.1.sm.mkhc, Zpz_sc00549.1.g00090.1.sm.mkhc, Zpz_sc00549.1.g00140.1.am.mk, Zpz_sc00550.1.g00390.1.am.mk, Zpz_sc00551.1.g00150.1.sm.mk, Zpz_sc00552.1.g00020.1.am.mk, Zpz_sc00554.1.g00100.1.am.mk, Zpz_sc00555.1.g00140.1.es.mkhc, Zpz_sc00557.1.g00070.1.am.mk, Zpz_sc00559.1.g00210.1.am.mk, Zpz_sc00559.1.g00230.1.sm.mk, Zpz_sc00562.1.g00070.1.es.mkhc, Zpz_sc00563.1.g00340.1.am.mkhc, Zpz_sc00564.1.g00240.1.sm.mkhc, Zpz_sc00565.1.g00350.1.am.mk, Zpz_sc00565.1.g00360.1.sm.mk, Zpz_sc00566.1.g00020.1.sm.mkhc, Zpz_sc00568.1.g00130.1.am.mk, Zpz_sc00568.1.g00260.1.am.mk, Zpz_sc00569.1.g00110.1.am.mk, Zpz_sc00569.1.g00410.1.am.mk, Zpz_sc00570.1.g00070.1.sm.mk, Zpz_sc00575.1.g00040.1.am.mk, Zpz_sc00576.1.g00070.1.am.mk, Zpz_sc00579.1.g00050.1.am.mk,
Zpz_sc00579.1.g00130.1.sm.mkhc, Zpz_sc00584.1.g00160.1.am.mk, Zpz_sc00586.1.g00300.1.sm.mkhc, Zpz_sc00588.1.g00130.1.am.mk, Zpz_sc00589.1.g00090.1.sm.mk, Zpz_sc00591.1.g00140.1.am.mk, Zpz_sc00591.1.g00240.1.sm.mk, Zpz_sc00592.1.g00310.1.am.mk, Zpz_sc00593.1.g00030.1.am.mk, Zpz_sc00594.1.g00070.1.am.mk, Zpz_sc00596.1.g00060.1.am.mk, Zpz_sc00596.1.g00070.1.am.mk, Zpz_sc00596.1.g00310.1.am.mk, Zpz_sc00598.1.g00020.1.sm.mk, Zpz_sc00598.1.g00150.1.sm.mk, Zpz_sc00599.1.g00020.1.am.mk, Zpz_sc00600.1.g00020.1.am.mk, Zpz_sc00601.1.g00060.1.am.mk, Zpz_sc00601.1.g00070.1.am.mk, Zpz_sc00603.1.g00110.1.am.mk, Zpz_sc00604.1.g00120.1.am.mk, Zpz_sc00607.1.g00300.1.sm.mkhc, Zpz_sc00616.1.g00050.1.sm.mkhc, Zpz_sc00619.1.g00130.1.am.mk, Zpz_sc00622.1.g00040.1.sm.mk,
Zpz_sc00623.1.g00030.1.am.mk, Zpz_sc00623.1.g00090.1.am.mk, Zpz_sc00623.1.g00180.1.sm.mk, Zpz_sc00624.1.g00020.1.sm.mkhc, Zpz_sc00624.1.g00080.1.sm.mk, Zpz_sc00628.1.g00320.1.am.mk, Zpz_sc00629.1.g00090.1.sm.mk, Zpz_sc00629.1.g00130.1.sm.mkhc, Zpz_sc00629.1.g00160.1.am.mkhc, Zpz_sc00631.1.g00030.1.sm.mk, Zpz_sc00632.1.g00200.1.am.mk, Zpz_sc00632.1.g00290.1.am.mk, Zpz_sc00634.1.g00140.1.sm.mkhc, Zpz_sc00637.1.g00110.1.sm.mk, Zpz_sc00639.1.g00050.1.am.mk, Zpz_sc00640.1.g00010.1.sm.mk, Zpz_sc00642.1.g00050.1.sm.mk, Zpz_sc00643.1.g00140.1.am.mk, Zpz_sc00644.1.g00060.1.sm.mkhc, Zpz_sc00645.1.g00280.1.sm.mk, Zpz_sc00648.1.g00150.1.am.mk, Zpz_sc00648.1.g00160.1.am.mk, Zpz_sc00650.1.g00030.1.sm.mk, Zpz_sc00650.1.g00100.1.sm.mk, Zpz_sc00650.1.g00110.1.sm.mkhc,
Zpz_sc00651.1.g00090.1.sm.mk, Zpz_sc00652.1.g00040.1.am.mk, Zpz_sc00654.1.g00200.1.am.mk, Zpz_sc00655.1.g00130.1.es.mkhc, Zpz_sc00657.1.g00150.1.sm.mk, Zpz_sc00658.1.g00060.1.am.mk, Zpz_sc00658.1.g00070.1.am.mk, Zpz_sc00659.1.g00100.1.am.mk, Zpz_sc00659.1.g00250.1.sm.mk, Zpz_sc00660.1.g00020.1.sm.mk, Zpz_sc00660.1.g00210.1.am.mk, Zpz_sc00661.1.g00130.1.am.mk, Zpz_sc00663.1.g00180.1.sm.mk, Zpz_sc00671.1.g00180.1.sm.mkhc, Zpz_sc00673.1.g00020.1.sm.mk, Zpz_sc00675.1.g00100.1.am.mk, Zpz_sc00675.1.g00120.1.am.mk, Zpz_sc00677.1.g00030.1.am.mk, Zpz_sc00678.1.g00070.1.am.mk, Zpz_sc00684.1.g00170.1.am.mkhc, Zpz_sc00685.1.g00030.1.am.mk, Zpz_sc00685.1.g00070.1.am.mk, Zpz_sc00685.1.g00170.1.es.mkhc, Zpz_sc00687.1.g00130.1.sm.mk, Zpz_sc00687.1.g00280.1.sm.mkhc,
Zpz_sc00688.1.g00020.1.am.mk, Zpz_sc00688.1.g00140.1.am.mk, Zpz_sc00690.1.g00100.1.sm.mk, Zpz_sc00695.1.g00120.1.sm.mk, Zpz_sc00695.1.g00230.1.am.mk, Zpz_sc00695.1.g00270.1.am.mkhc, Zpz_sc00696.1.g00080.1.am.mk, Zpz_sc00696.1.g00160.1.am.mk, Zpz_sc00697.1.g00010.1.sm.mkhc, Zpz_sc00697.1.g00220.1.sm.mk, Zpz_sc00699.1.g00190.1.sm.mkhc, Zpz_sc00700.1.g00290.1.am.mk, Zpz_sc00703.1.g00170.1.sm.mk, Zpz_sc00705.1.g00080.1.am.mk, Zpz_sc00706.1.g00150.1.am.mk, Zpz_sc00709.1.g00090.1.sm.mkhc, Zpz_sc00710.1.g00030.1.am.mk, Zpz_sc00710.1.g00040.1.am.mkhc, Zpz_sc00713.1.g00090.1.am.mkhc, Zpz_sc00714.1.g00080.1.am.mk, Zpz_sc00715.1.g00090.1.sm.mkhc, Zpz_sc00717.1.g00340.1.am.mk, Zpz_sc00718.1.g00070.1.sm.mk, Zpz_sc00719.1.g00120.1.am.mk, Zpz_sc00719.1.g00180.1.am.mk,
Zpz_sc00720.1.g00110.1.es.mkhc, Zpz_sc00723.1.g00080.1.sm.mk, Zpz_sc00726.1.g00010.1.am.mk, Zpz_sc00728.1.g00060.1.am.mk, Zpz_sc00732.1.g00110.1.sm.mkhc, Zpz_sc00733.1.g00220.1.am.mk, Zpz_sc00733.1.g00260.1.am.mk, Zpz_sc00734.1.g00170.1.am.mk, Zpz_sc00738.1.g00060.1.sm.mkhc, Zpz_sc00738.1.g00130.1.am.mk, Zpz_sc00738.1.g00140.1.am.mk, Zpz_sc00739.1.g00150.1.es.mkhc, Zpz_sc00741.1.g00100.1.sm.mk, Zpz_sc00746.1.g00030.1.am.mk, Zpz_sc00748.1.g00060.1.am.mk, Zpz_sc00749.1.g00040.1.am.mk, Zpz_sc00749.1.g00100.1.am.mk, Zpz_sc00755.1.g00030.1.am.mk, Zpz_sc00760.1.g00200.1.sm.mkhc, Zpz_sc00760.1.g00220.1.am.mk, Zpz_sc00760.1.g00280.1.am.mk, Zpz_sc00761.1.g00090.1.am.mk, Zpz_sc00764.1.g00110.1.sm.mk, Zpz_sc00764.1.g00120.1.am.mk, Zpz_sc00765.1.g00240.1.sm.mk,
Zpz_sc00766.1.g00030.1.sm.mk, Zpz_sc00772.1.g00150.1.sm.mkhc, Zpz_sc00772.1.g00160.1.sm.mkhc, Zpz_sc00772.1.g00260.1.sm.mkhc, Zpz_sc00778.1.g00120.1.am.mk, Zpz_sc00782.1.g00080.1.sm.mkhc, Zpz_sc00782.1.g00100.1.sm.mk, Zpz_sc00782.1.g00190.1.am.mk, Zpz_sc00786.1.g00010.1.am.mk, Zpz_sc00788.1.g00080.1.am.mk, Zpz_sc00790.1.g00050.1.sm.mk, Zpz_sc00790.1.g00090.1.sm.mk, Zpz_sc00790.1.g00100.1.am.mk, Zpz_sc00792.1.g00120.1.sm.mk, Zpz_sc00793.1.g00250.1.am.mk, Zpz_sc00797.1.g00280.1.sm.mkhc, Zpz_sc00798.1.g00230.1.am.mkhc, Zpz_sc00798.1.g00240.1.sm.mk, Zpz_sc00799.1.g00070.1.sm.mk, Zpz_sc00800.1.g00080.1.am.mk, Zpz_sc00802.1.g00270.1.am.mkhc, Zpz_sc00803.1.g00020.1.am.mk, Zpz_sc00803.1.g00170.1.am.mk, Zpz_sc00804.1.g00080.1.am.mk, Zpz_sc00804.1.g00210.1.am.mk,
Zpz_sc00804.1.g00220.1.am.mk, Zpz_sc00804.1.g00280.1.am.mk, Zpz_sc00807.1.g00050.1.sm.mk, Zpz_sc00812.1.g00050.1.sm.mk, Zpz_sc00812.1.g00220.1.sm.mk, Zpz_sc00815.1.g00090.1.sm.mkhc, Zpz_sc00816.1.g00090.1.sm.mkhc, Zpz_sc00816.1.g00270.1.am.mk, Zpz_sc00817.1.g00120.1.sm.mk, Zpz_sc00818.1.g00040.1.am.mk, Zpz_sc00818.1.g00220.1.sm.mk, Zpz_sc00824.1.g00060.1.am.mkhc, Zpz_sc00825.1.g00030.1.am.mk, Zpz_sc00826.1.g00030.1.am.mk, Zpz_sc00826.1.g00040.1.am.mk, Zpz_sc00827.1.g00070.1.sm.mk, Zpz_sc00828.1.g00080.1.am.mk, Zpz_sc00829.1.g00080.1.am.mk, Zpz_sc00832.1.g00020.1.am.mk, Zpz_sc00833.1.g00010.1.am.mk, Zpz_sc00833.1.g00140.1.sm.mk, Zpz_sc00834.1.g00010.1.sm.mkhc, Zpz_sc00836.1.g00020.1.am.mk, Zpz_sc00837.1.g00060.1.am.mk, Zpz_sc00837.1.g00100.1.am.mk,
Zpz_sc00839.1.g00120.1.am.mk, Zpz_sc00841.1.g00040.1.am.mk, Zpz_sc00841.1.g00050.1.sm.mkhc, Zpz_sc00841.1.g00100.1.sm.mkhc, Zpz_sc00841.1.g00110.1.am.mk, Zpz_sc00841.1.g00130.1.sm.mk, Zpz_sc00842.1.g00010.1.am.mkhc, Zpz_sc00844.1.g00160.1.sm.mk, Zpz_sc00846.1.g00060.1.am.mk, Zpz_sc00847.1.g00160.1.am.mk, Zpz_sc00848.1.g00100.1.am.mk, Zpz_sc00849.1.g00120.1.sm.mkhc, Zpz_sc00850.1.g00020.1.sm.mk, Zpz_sc00850.1.g00210.1.am.mk, Zpz_sc00854.1.g00200.1.sm.mk, Zpz_sc00856.1.g00140.1.am.mk, Zpz_sc00859.1.g00110.1.am.mk, Zpz_sc00859.1.g00180.1.am.mk, Zpz_sc00859.1.g00210.1.sm.mk, Zpz_sc00861.1.g00110.1.am.mk, Zpz_sc00861.1.g00250.1.am.mk, Zpz_sc00862.1.g00020.1.sm.mk, Zpz_sc00863.1.g00110.1.am.mk, Zpz_sc00863.1.g00130.1.sm.mk, Zpz_sc00865.1.g00240.1.sm.mkhc,
Zpz_sc00867.1.g00130.1.sm.mk, Zpz_sc00871.1.g00100.1.sm.mk, Zpz_sc00872.1.g00020.1.am.mk, Zpz_sc00873.1.g00030.1.am.mk, Zpz_sc00874.1.g00110.1.sm.mk, Zpz_sc00875.1.g00150.1.sm.mk, Zpz_sc00875.1.g00160.1.am.mkhc, Zpz_sc00876.1.g00080.1.am.mk, Zpz_sc00876.1.g00110.1.am.mk, Zpz_sc00877.1.g00070.1.es.mkhc, Zpz_sc00880.1.g00050.1.sm.mkhc, Zpz_sc00880.1.g00060.1.sm.mk, Zpz_sc00880.1.g00150.1.am.mk, Zpz_sc00880.1.g00180.1.am.mk, Zpz_sc00881.1.g00100.1.am.mk, Zpz_sc00881.1.g00120.1.am.mk, Zpz_sc00884.1.g00010.1.am.mk, Zpz_sc00884.1.g00080.1.sm.mkhc, Zpz_sc00886.1.g00070.1.am.mk, Zpz_sc00894.1.g00180.1.sm.mk, Zpz_sc00894.1.g00190.1.sm.mk, Zpz_sc00896.1.g00090.1.sm.mkhc, Zpz_sc00896.1.g00180.1.am.mk, Zpz_sc00896.1.g00190.1.am.mk, Zpz_sc00896.1.g00230.1.am.mk,
Zpz_sc00896.1.g00250.1.am.mk, Zpz_sc00896.1.g00260.1.am.mk, Zpz_sc00899.1.g00200.1.sm.mkhc, Zpz_sc00904.1.g00020.1.am.mk, Zpz_sc00908.1.g00030.1.am.mk, Zpz_sc00908.1.g00100.1.sm.mk, Zpz_sc00910.1.g00050.1.am.mk, Zpz_sc00912.1.g00240.1.sm.mkhc, Zpz_sc00915.1.g00020.1.am.mk, Zpz_sc00915.1.g00140.1.am.mk, Zpz_sc00918.1.g00090.1.am.mk, Zpz_sc00921.1.g00050.1.am.mk, Zpz_sc00921.1.g00060.1.am.mk, Zpz_sc00927.1.g00080.1.am.mk, Zpz_sc00927.1.g00250.1.sm.mk, Zpz_sc00930.1.g00070.1.sm.mk, Zpz_sc00930.1.g00170.1.am.mk, Zpz_sc00932.1.g00140.1.am.mk, Zpz_sc00934.1.g00250.1.am.mk, Zpz_sc00939.1.g00100.1.am.mk, Zpz_sc00939.1.g00120.1.am.mk, Zpz_sc00939.1.g00130.1.am.mk, Zpz_sc00939.1.g00190.1.sm.mkhc, Zpz_sc00941.1.g00120.1.am.mk, Zpz_sc00942.1.g00060.1.sm.mk,
Zpz_sc00944.1.g00020.1.am.mk, Zpz_sc00944.1.g00100.1.am.mk, Zpz_sc00947.1.g00180.1.sm.mkhc, Zpz_sc00948.1.g00210.1.am.mk, Zpz_sc00952.1.g00080.1.am.mk, Zpz_sc00954.1.g00160.1.sm.mk, Zpz_sc00955.1.g00180.1.am.mk, Zpz_sc00956.1.g00080.1.am.mk, Zpz_sc00961.1.g00060.1.am.mkhc, Zpz_sc00962.1.g00070.1.am.mk, Zpz_sc00962.1.g00210.1.am.mk, Zpz_sc00965.1.g00080.1.es.mkhc, Zpz_sc00966.1.g00020.1.am.mk, Zpz_sc00966.1.g00270.1.am.mk, Zpz_sc00966.1.g00280.1.sm.mkhc, Zpz_sc00974.1.g00060.1.am.mk, Zpz_sc00975.1.g00050.1.am.mk, Zpz_sc00975.1.g00090.1.am.mk, Zpz_sc00982.1.g00150.1.sm.mkhc, Zpz_sc00983.1.g00040.1.am.mk, Zpz_sc00983.1.g00120.1.sm.mk, Zpz_sc00984.1.g00090.1.es.mkhc, Zpz_sc00985.1.g00080.1.am.mk, Zpz_sc00985.1.g00090.1.sm.mk, Zpz_sc00985.1.g00130.1.am.mk,
Zpz_sc00987.1.g00040.1.am.mk, Zpz_sc00987.1.g00090.1.es.mkhc, Zpz_sc00989.1.g00030.1.am.mk, Zpz_sc00991.1.g00040.1.am.mk, Zpz_sc00994.1.g00130.1.sm.mk, Zpz_sc00995.1.g00040.1.am.mk, Zpz_sc00995.1.g00050.1.am.mk, Zpz_sc00995.1.g00060.1.sm.mk, Zpz_sc00995.1.g00110.1.sm.mk, Zpz_sc00996.1.g00020.1.sm.mk, Zpz_sc00996.1.g00090.1.am.mk, Zpz_sc00996.1.g00190.1.sm.mk, Zpz_sc01001.1.g00010.1.sm.mk, Zpz_sc01002.1.g00030.1.am.mk, Zpz_sc01002.1.g00110.1.sm.mkhc, Zpz_sc01003.1.g00050.1.am.mk, Zpz_sc01003.1.g00080.1.sm.mkhc, Zpz_sc01003.1.g00090.1.sm.mk, Zpz_sc01004.1.g00040.1.am.mk, Zpz_sc01005.1.g00110.1.sm.mk, Zpz_sc01008.1.g00240.1.sm.mk, Zpz_sc01008.1.g00250.1.sm.mk, Zpz_sc01013.1.g00170.1.sm.mk, Zpz_sc01013.1.g00180.1.am.mk, Zpz_sc01014.1.g00020.1.am.mk,
Zpz_sc01016.1.g00030.1.sm.mk, Zpz_sc01019.1.g00130.1.sm.mkhc, Zpz_sc01020.1.g00070.1.sm.mkhc, Zpz_sc01020.1.g00080.1.am.mk, Zpz_sc01022.1.g00040.1.am.mkhc, Zpz_sc01023.1.g00080.1.am.mk, Zpz_sc01023.1.g00100.1.sm.mkhc, Zpz_sc01026.1.g00010.1.sm.mk, Zpz_sc01028.1.g00010.1.sm.mk, Zpz_sc01029.1.g00020.1.sm.mkhc, Zpz_sc01031.1.g00070.1.sm.mk, Zpz_sc01032.1.g00150.1.sm.mk, Zpz_sc01033.1.g00140.1.am.mk, Zpz_sc01033.1.g00190.1.am.mk, Zpz_sc01034.1.g00010.1.sm.mkhc, Zpz_sc01040.1.g00040.1.sm.mkhc, Zpz_sc01042.1.g00100.1.sm.mkhc, Zpz_sc01043.1.g00040.1.am.mk, Zpz_sc01043.1.g00090.1.sm.mk, Zpz_sc01047.1.g00100.1.sm.mk, Zpz_sc01048.1.g00160.1.am.mk, Zpz_sc01048.1.g00170.1.am.mk, Zpz_sc01049.1.g00100.1.am.mk, Zpz_sc01050.1.g00050.1.am.mk, Zpz_sc01054.1.g00020.1.am.mk,
Zpz_sc01056.1.g00200.1.am.mkhc, Zpz_sc01062.1.g00050.1.sm.mkhc, Zpz_sc01065.1.g00130.1.am.mk, Zpz_sc01066.1.g00100.1.am.mk, Zpz_sc01066.1.g00110.1.am.mk, Zpz_sc01066.1.g00260.1.sm.mkhc, Zpz_sc01069.1.g00040.1.sm.mk, Zpz_sc01072.1.g00170.1.sm.mk, Zpz_sc01078.1.g00290.1.am.mk, Zpz_sc01080.1.g00130.1.am.mk, Zpz_sc01080.1.g00140.1.am.mk, Zpz_sc01083.1.g00020.1.sm.mk, Zpz_sc01084.1.g00030.1.sm.mk, Zpz_sc01084.1.g00040.1.am.mk, Zpz_sc01084.1.g00050.1.sm.mkhc, Zpz_sc01085.1.g00070.1.am.mk, Zpz_sc01088.1.g00090.1.am.mk, Zpz_sc01089.1.g00150.1.am.mk, Zpz_sc01091.1.g00010.1.am.mk, Zpz_sc01092.1.g00100.1.sm.mk, Zpz_sc01092.1.g00130.1.sm.mk, Zpz_sc01093.1.g00030.1.am.mk, Zpz_sc01093.1.g00060.1.am.mk, Zpz_sc01093.1.g00210.1.am.mk, Zpz_sc01095.1.g00130.1.sm.mk,
Zpz_sc01101.1.g00160.1.am.mk, Zpz_sc01103.1.g00120.1.sm.mk, Zpz_sc01103.1.g00150.1.am.mk, Zpz_sc01104.1.g00170.1.am.mk, Zpz_sc01105.1.g00140.1.sm.mk, Zpz_sc01106.1.g00130.1.sm.mkhc, Zpz_sc01107.1.g00080.1.am.mk, Zpz_sc01107.1.g00180.1.am.mk, Zpz_sc01108.1.g00210.1.am.mk, Zpz_sc01110.1.g00010.1.am.mk, Zpz_sc01110.1.g00030.1.es.mkhc, Zpz_sc01113.1.g00080.1.am.mk, Zpz_sc01114.1.g00070.1.am.mkhc, Zpz_sc01115.1.g00060.1.am.mk, Zpz_sc01115.1.g00080.1.am.mk, Zpz_sc01116.1.g00050.1.am.mk, Zpz_sc01116.1.g00110.1.sm.mk, Zpz_sc01119.1.g00100.1.am.mk, Zpz_sc01121.1.g00130.1.am.mk, Zpz_sc01124.1.g00060.1.sm.mk, Zpz_sc01125.1.g00040.1.sm.mk, Zpz_sc01127.1.g00070.1.sm.mk, Zpz_sc01128.1.g00280.1.am.mkhc, Zpz_sc01129.1.g00090.1.am.mk, Zpz_sc01129.1.g00100.1.am.mk,
Zpz_sc01132.1.g00200.1.sm.mkhc, Zpz_sc01133.1.g00100.1.am.mk, Zpz_sc01140.1.g00020.1.sm.mk, Zpz_sc01140.1.g00070.1.sm.mkhc, Zpz_sc01144.1.g00120.1.am.mk, Zpz_sc01145.1.g00020.1.sm.mk, Zpz_sc01145.1.g00250.1.am.mk, Zpz_sc01146.1.g00270.1.sm.mk, Zpz_sc01147.1.g00210.1.sm.mkhc, Zpz_sc01149.1.g00180.1.am.mk, Zpz_sc01151.1.g00110.1.am.mk, Zpz_sc01154.1.g00020.1.sm.mkhc, Zpz_sc01154.1.g00110.1.am.mk, Zpz_sc01155.1.g00040.1.am.mk, Zpz_sc01156.1.g00040.1.am.mk, Zpz_sc01156.1.g00150.1.am.mk, Zpz_sc01158.1.g00180.1.sm.mkhc, Zpz_sc01162.1.g00050.1.am.mkhc, Zpz_sc01162.1.g00170.1.am.mk, Zpz_sc01163.1.g00060.1.am.mkhc, Zpz_sc01163.1.g00070.1.am.mk, Zpz_sc01164.1.g00130.1.am.mk, Zpz_sc01165.1.g00100.1.am.mk, Zpz_sc01165.1.g00110.1.am.mk, Zpz_sc01166.1.g00110.1.sm.mk,
Zpz_sc01167.1.g00120.1.am.mk, Zpz_sc01169.1.g00070.1.sm.mk, Zpz_sc01171.1.g00100.1.am.mkhc, Zpz_sc01174.1.g00050.1.sm.mkhc, Zpz_sc01175.1.g00030.1.am.mk, Zpz_sc01175.1.g00090.1.es.mkhc, Zpz_sc01180.1.g00070.1.am.mk, Zpz_sc01180.1.g00110.1.am.mk, Zpz_sc01183.1.g00080.1.am.mk, Zpz_sc01183.1.g00090.1.sm.mk, Zpz_sc01183.1.g00100.1.am.mk, Zpz_sc01184.1.g00050.1.am.mk, Zpz_sc01185.1.g00230.1.sm.mk, Zpz_sc01187.1.g00030.1.sm.mkhc, Zpz_sc01188.1.g00110.1.sm.mk, Zpz_sc01188.1.g00170.1.am.mk, Zpz_sc01194.1.g00040.1.am.mk, Zpz_sc01194.1.g00060.1.sm.mk, Zpz_sc01195.1.g00020.1.am.mk, Zpz_sc01197.1.g00080.1.sm.mkhc, Zpz_sc01198.1.g00110.1.am.mk, Zpz_sc01198.1.g00120.1.am.mk, Zpz_sc01203.1.g00110.1.am.mkhc, Zpz_sc01207.1.g00170.1.am.mk, Zpz_sc01208.1.g00010.1.am.mk,
Zpz_sc01210.1.g00200.1.sm.mkhc, Zpz_sc01211.1.g00090.1.sm.mk, Zpz_sc01212.1.g00030.1.sm.mk, Zpz_sc01212.1.g00100.1.am.mk, Zpz_sc01212.1.g00110.1.am.mk, Zpz_sc01213.1.g00030.1.am.mk, Zpz_sc01215.1.g00070.1.am.mk, Zpz_sc01217.1.g00060.1.am.mk, Zpz_sc01218.1.g00170.1.sm.mk, Zpz_sc01218.1.g00180.1.sm.mk, Zpz_sc01218.1.g00250.1.es.mkhc, Zpz_sc01218.1.g00270.1.am.mk, Zpz_sc01218.1.g00280.1.sm.mkhc, Zpz_sc01220.1.g00010.1.sm.mk, Zpz_sc01220.1.g00060.1.am.mk, Zpz_sc01222.1.g00030.1.am.mk, Zpz_sc01222.1.g00180.1.am.mkhc, Zpz_sc01226.1.g00030.1.am.mk, Zpz_sc01228.1.g00020.1.am.mk, Zpz_sc01228.1.g00030.1.sm.mk, Zpz_sc01231.1.g00050.1.sm.mk, Zpz_sc01245.1.g00010.1.sm.mkhc, Zpz_sc01245.1.g00250.1.am.mk, Zpz_sc01247.1.g00150.1.sm.mk, Zpz_sc01252.1.g00020.1.am.mk,
Zpz_sc01255.1.g00140.1.am.mk, Zpz_sc01258.1.g00030.1.am.mkhc, Zpz_sc01258.1.g00160.1.es.mkhc, Zpz_sc01263.1.g00120.1.am.mk, Zpz_sc01265.1.g00030.1.am.mk, Zpz_sc01269.1.g00060.1.am.mkhc, Zpz_sc01269.1.g00200.1.am.mk, Zpz_sc01270.1.g00040.1.sm.mkhc, Zpz_sc01271.1.g00260.1.sm.mkhc, Zpz_sc01274.1.g00030.1.am.mk, Zpz_sc01276.1.g00080.1.sm.mk, Zpz_sc01276.1.g00160.1.sm.mk, Zpz_sc01278.1.g00010.1.am.mkhc, Zpz_sc01278.1.g00050.1.sm.mk, Zpz_sc01279.1.g00120.1.am.mk, Zpz_sc01282.1.g00180.1.sm.mk, Zpz_sc01283.1.g00120.1.am.mkhc, Zpz_sc01283.1.g00130.1.sm.mkhc, Zpz_sc01288.1.g00020.1.am.mk, Zpz_sc01288.1.g00060.1.am.mk, Zpz_sc01288.1.g00070.1.am.mk, Zpz_sc01289.1.g00070.1.am.mk, Zpz_sc01294.1.g00020.1.sm.mk, Zpz_sc01295.1.g00090.1.am.mk, Zpz_sc01297.1.g00040.1.am.mk,
Zpz_sc01297.1.g00130.1.am.mk, Zpz_sc01299.1.g00060.1.sm.mk, Zpz_sc01300.1.g00070.1.am.mk, Zpz_sc01303.1.g00060.1.sm.mk, Zpz_sc01303.1.g00110.1.am.mk, Zpz_sc01312.1.g00130.1.sm.mk, Zpz_sc01314.1.g00230.1.sm.mkhc, Zpz_sc01315.1.g00090.1.sm.mkhc, Zpz_sc01315.1.g00100.1.sm.mk, Zpz_sc01315.1.g00110.1.sm.mkhc, Zpz_sc01321.1.g00070.1.sm.mk, Zpz_sc01323.1.g00130.1.sm.mk, Zpz_sc01325.1.g00170.1.am.mk, Zpz_sc01330.1.g00040.1.am.mk, Zpz_sc01336.1.g00100.1.am.mk, Zpz_sc01338.1.g00030.1.sm.mkhc, Zpz_sc01341.1.g00100.1.am.mk, Zpz_sc01346.1.g00070.1.am.mk, Zpz_sc01346.1.g00140.1.am.mk, Zpz_sc01352.1.g00160.1.am.mk, Zpz_sc01364.1.g00180.1.sm.mk, Zpz_sc01370.1.g00100.1.sm.mk, Zpz_sc01373.1.g00130.1.sm.mkhc, Zpz_sc01373.1.g00160.1.sm.mkhc, Zpz_sc01374.1.g00100.1.am.mk,
Zpz_sc01377.1.g00150.1.sm.mkhc, Zpz_sc01381.1.g00050.1.am.mk, Zpz_sc01381.1.g00190.1.sm.mk, Zpz_sc01382.1.g00120.1.sm.mk, Zpz_sc01383.1.g00010.1.am.mk, Zpz_sc01383.1.g00040.1.sm.mk, Zpz_sc01383.1.g00060.1.am.mk, Zpz_sc01383.1.g00120.1.am.mk, Zpz_sc01383.1.g00140.1.am.mk, Zpz_sc01387.1.g00120.1.am.mkhc, Zpz_sc01387.1.g00140.1.es.mkhc, Zpz_sc01394.1.g00140.1.sm.mk, Zpz_sc01395.1.g00020.1.sm.mk, Zpz_sc01395.1.g00040.1.sm.mk, Zpz_sc01397.1.g00100.1.sm.mkhc, Zpz_sc01398.1.g00050.1.am.mk, Zpz_sc01401.1.g00070.1.sm.mkhc, Zpz_sc01402.1.g00060.1.sm.mk, Zpz_sc01403.1.g00180.1.am.mk, Zpz_sc01413.1.g00010.1.sm.mk, Zpz_sc01413.1.g00020.1.sm.mk, Zpz_sc01414.1.g00080.1.am.mk, Zpz_sc01417.1.g00040.1.am.mk, Zpz_sc01417.1.g00050.1.am.mkhc, Zpz_sc01418.1.g00130.1.am.mk,
Zpz_sc01421.1.g00010.1.am.mk, Zpz_sc01421.1.g00030.1.am.mk, Zpz_sc01422.1.g00090.1.sm.mk, Zpz_sc01423.1.g00030.1.am.mk, Zpz_sc01427.1.g00030.1.sm.mkhc, Zpz_sc01430.1.g00040.1.am.mk, Zpz_sc01433.1.g00140.1.sm.mk, Zpz_sc01436.1.g00080.1.am.mk, Zpz_sc01437.1.g00030.1.am.mk, Zpz_sc01437.1.g00190.1.am.mk, Zpz_sc01440.1.g00050.1.sm.mk, Zpz_sc01446.1.g00110.1.sm.mk, Zpz_sc01447.1.g00020.1.am.mk, Zpz_sc01447.1.g00100.1.sm.mkhc, Zpz_sc01449.1.g00120.1.sm.mkhc, Zpz_sc01451.1.g00020.1.sm.mk, Zpz_sc01451.1.g00060.1.am.mkhc, Zpz_sc01455.1.g00130.1.sm.mkhc, Zpz_sc01455.1.g00180.1.sm.mk, Zpz_sc01462.1.g00010.1.am.mk, Zpz_sc01463.1.g00130.1.sm.mkhc, Zpz_sc01466.1.g00040.1.sm.mkhc, Zpz_sc01467.1.g00100.1.sm.mk, Zpz_sc01473.1.g00010.1.am.mk, Zpz_sc01476.1.g00200.1.sm.mk,
Zpz_sc01479.1.g00080.1.am.mk, Zpz_sc01480.1.g00120.1.sm.mk, Zpz_sc01482.1.g00120.1.sm.mkhc, Zpz_sc01483.1.g00130.1.sm.mk, Zpz_sc01484.1.g00020.1.am.mkhc, Zpz_sc01494.1.g00050.1.am.mk, Zpz_sc01494.1.g00150.1.sm.mkhc, Zpz_sc01499.1.g00120.1.am.mk, Zpz_sc01505.1.g00040.1.am.mk, Zpz_sc01507.1.g00020.1.am.mk, Zpz_sc01511.1.g00100.1.sm.mkhc, Zpz_sc01513.1.g00060.1.am.mk, Zpz_sc01517.1.g00070.1.sm.mkhc, Zpz_sc01518.1.g00110.1.am.mk, Zpz_sc01519.1.g00030.1.es.mkhc, Zpz_sc01521.1.g00080.1.sm.mkhc, Zpz_sc01525.1.g00140.1.am.mk, Zpz_sc01526.1.g00140.1.am.mk, Zpz_sc01534.1.g00020.1.am.mk, Zpz_sc01535.1.g00130.1.am.mk, Zpz_sc01544.1.g00010.1.sm.mk, Zpz_sc01544.1.g00020.1.am.mk, Zpz_sc01549.1.g00020.1.sm.mk, Zpz_sc01551.1.g00010.1.am.mk, Zpz_sc01551.1.g00040.1.am.mk,
Zpz_sc01554.1.g00050.1.sm.mk, Zpz_sc01556.1.g00080.1.sm.mkhc, Zpz_sc01557.1.g00010.1.am.mk, Zpz_sc01559.1.g00090.1.sm.mkhc, Zpz_sc01560.1.g00060.1.sm.mk, Zpz_sc01565.1.g00040.1.am.mk, Zpz_sc01565.1.g00090.1.sm.mk, Zpz_sc01568.1.g00110.1.sm.mk, Zpz_sc01569.1.g00020.1.am.mk, Zpz_sc01595.1.g00070.1.am.mkhc, Zpz_sc01596.1.g00030.1.am.mk, Zpz_sc01600.1.g00020.1.am.mkhc, Zpz_sc01601.1.g00050.1.sm.mk, Zpz_sc01609.1.g00080.1.sm.mk, Zpz_sc01609.1.g00120.1.am.mkhc, Zpz_sc01610.1.g00220.1.am.mk, Zpz_sc01610.1.g00270.1.sm.mkhc, Zpz_sc01611.1.g00120.1.am.mk, Zpz_sc01627.1.g00160.1.am.mk, Zpz_sc01629.1.g00010.1.sm.mkhc, Zpz_sc01631.1.g00030.1.am.mk, Zpz_sc01632.1.g00050.1.sm.mk, Zpz_sc01633.1.g00190.1.am.mk, Zpz_sc01634.1.g00020.1.am.mk, Zpz_sc01634.1.g00080.1.sm.mk,
Zpz_sc01636.1.g00020.1.am.mk, Zpz_sc01642.1.g00090.1.sm.mk, Zpz_sc01642.1.g00100.1.am.mk, Zpz_sc01642.1.g00110.1.sm.mk, Zpz_sc01646.1.g00020.1.am.mk, Zpz_sc01647.1.g00150.1.sm.mk, Zpz_sc01653.1.g00140.1.sm.mkhc, Zpz_sc01655.1.g00030.1.sm.mkhc, Zpz_sc01675.1.g00110.1.sm.mkhc, Zpz_sc01677.1.g00030.1.am.mkhc, Zpz_sc01677.1.g00140.1.sm.mk, Zpz_sc01678.1.g00090.1.sm.mk, Zpz_sc01681.1.g00070.1.am.mk, Zpz_sc01685.1.g00090.1.sm.mk, Zpz_sc01686.1.g00100.1.sm.mkhc, Zpz_sc01687.1.g00100.1.sm.mkhc, Zpz_sc01687.1.g00120.1.sm.mk, Zpz_sc01690.1.g00070.1.sm.mk, Zpz_sc01690.1.g00080.1.am.mk, Zpz_sc01694.1.g00090.1.am.mk, Zpz_sc01697.1.g00040.1.am.mk, Zpz_sc01700.1.g00070.1.sm.mk, Zpz_sc01706.1.g00130.1.sm.mk, Zpz_sc01707.1.g00230.1.sm.mk, Zpz_sc01709.1.g00110.1.sm.mkhc,
Zpz_sc01712.1.g00100.1.am.mk, Zpz_sc01713.1.g00110.1.am.mk, Zpz_sc01713.1.g00140.1.am.mk, Zpz_sc01717.1.g00160.1.am.mk, Zpz_sc01718.1.g00020.1.sm.mk, Zpz_sc01722.1.g00090.1.am.mk, Zpz_sc01722.1.g00100.1.am.mk, Zpz_sc01723.1.g00100.1.sm.mk, Zpz_sc01723.1.g00110.1.am.mkhc, Zpz_sc01728.1.g00070.1.am.mk, Zpz_sc01731.1.g00090.1.am.mk, Zpz_sc01736.1.g00020.1.am.mkhc, Zpz_sc01736.1.g00040.1.sm.mkhc, Zpz_sc01736.1.g00130.1.am.mk, Zpz_sc01737.1.g00060.1.sm.mk, Zpz_sc01739.1.g00030.1.am.mk, Zpz_sc01747.1.g00090.1.am.mk, Zpz_sc01750.1.g00060.1.sm.mk, Zpz_sc01752.1.g00020.1.sm.mkhc, Zpz_sc01759.1.g00100.1.am.mk, Zpz_sc01763.1.g00040.1.am.mk, Zpz_sc01763.1.g00050.1.am.mk, Zpz_sc01766.1.g00020.1.sm.mk, Zpz_sc01770.1.g00010.1.sm.mk, Zpz_sc01770.1.g00070.1.am.mk,
Zpz_sc01776.1.g00010.1.am.mk, Zpz_sc01776.1.g00100.1.am.mk, Zpz_sc01779.1.g00080.1.sm.mk, Zpz_sc01779.1.g00140.1.sm.mkhc, Zpz_sc01781.1.g00030.1.am.mk, Zpz_sc01781.1.g00050.1.am.mkhc, Zpz_sc01782.1.g00010.1.sm.mk, Zpz_sc01788.1.g00010.1.am.mk, Zpz_sc01791.1.g00040.1.am.mk, Zpz_sc01792.1.g00110.1.am.mk, Zpz_sc01796.1.g00150.1.am.mk, Zpz_sc01803.1.g00140.1.am.mk, Zpz_sc01805.1.g00030.1.am.mk, Zpz_sc01809.1.g00070.1.am.mk, Zpz_sc01811.1.g00010.1.am.mk, Zpz_sc01811.1.g00030.1.am.mk, Zpz_sc01812.1.g00010.1.am.mk, Zpz_sc01815.1.g00090.1.sm.mk, Zpz_sc01819.1.g00110.1.sm.mk, Zpz_sc01823.1.g00020.1.sm.mk, Zpz_sc01823.1.g00040.1.sm.mkhc, Zpz_sc01824.1.g00030.1.am.mk, Zpz_sc01826.1.g00070.1.am.mk, Zpz_sc01827.1.g00030.1.am.mk, Zpz_sc01830.1.g00120.1.am.mk

Regulon: Zpz_sc03024.1.g00030.1.sm.mk targets
